Glycolysis in Hafnia alvei FB1

Class: Carbohydrate degradation. Proteins placed by automatic annotation (unreviewed entries).

Sub-pathway: D-glyceraldehyde 3-phosphate and glycerone phosphate from D-glucose
Step 2 of 4: glucose-6-phosphate isomerase (EC 5.3.1.9). Genes: pgi (AT03_02505, A0A097QY00)
  alpha-D-glucose 6-phosphate = beta-D-fructose 6-phosphate [RHEA:11816]
Step 3 of 4: 6-phosphofructokinase (EC 2.7.1.11). Genes: pfkA (AT03_01360, A0A097QXG9)
  beta-D-fructose 6-phosphate + ATP = beta-D-fructose 1,6-bisphosphate + ADP + H(+) [RHEA:16109]
Step 4 of 4: fructose-bisphosphate aldolase (EC 4.1.2.13). Genes: AT03_04315 (A0A097QYZ3)
  beta-D-fructose 1,6-bisphosphate = D-glyceraldehyde 3-phosphate + dihydroxyacetone phosphate [RHEA:14729]

Sub-pathway: D-glyceraldehyde 3-phosphate from glycerone phosphate
Step 1 of 1: triose-phosphate isomerase (EC 5.3.1.1). Genes: tpiA (AT03_01370, A0A097QXH6)
  D-glyceraldehyde 3-phosphate = dihydroxyacetone phosphate [RHEA:18585]

Sub-pathway: pyruvate from D-glyceraldehyde 3-phosphate
Step 2 of 5: phosphoglycerate kinase (EC 2.7.2.3). Genes: pgk (AT03_04310, A0A097QYZ8)
  (2R)-3-phosphoglycerate + ATP = (2R)-3-phospho-glyceroyl phosphate + ADP [RHEA:14801]
Step 3 of 5: phosphoglycerate mutase (2,3-diphosphoglycerate-dependent) (EC 5.4.2.11); phosphoglycerate mutase (2,3-diphosphoglycerate-independent) (EC 5.4.2.12). Genes: gpmI (AT03_01300, A0A097QXF9), gpmA (AT03_07000, A0A097R0A6), gpmB (AT03_18705, A0A097R677)
  (2R)-2-phosphoglycerate = (2R)-3-phosphoglycerate [RHEA:15901]
Step 4 of 5: phosphopyruvate hydratase (EC 4.2.1.11). Genes: eno (AT03_06055, A0A097QZU7)
  (2R)-2-phosphoglycerate = phosphoenolpyruvate + H2O [RHEA:10164]
Step 5 of 5: pyruvate kinase (EC 2.7.1.40). Genes: AT03_09810 (A0A097R1Q3), AT03_10400 (A0A097R206)
  pyruvate + ATP = phosphoenolpyruvate + ADP + H(+) [RHEA:18157]
